Isopentenyl diphosphate biosynthesis via DXP pathway in Ixodes ricinus

Class: Isoprenoid biosynthesis. Proteins placed by automatic annotation (unreviewed entries).

Other members. Genes: V5HQQ2
